Sulfate assimilation in Myotis davidii

Class: Sulfur metabolism. Proteins placed by automatic annotation (unreviewed entries).

Other members. Genes: MDA_GLEAN10010245 (L5MD14)
